Glycine biosynthesis in Pedobacter duraquae

Class: Amino-acid biosynthesis. Proteins placed by automatic annotation (unreviewed entries).

Sub-pathway: glycine from L-serine
Step 1 of 1: glycine hydroxymethyltransferase (EC 2.1.2.1). Genes: glyA (CLV32_4701, A0A4R6IC69)
  (6R)-5,10-methylene-5,6,7,8-tetrahydrofolate + glycine + H2O = (6S)-5,6,7,8-tetrahydrofolate + L-serine [RHEA:15481]
